Organism: Proteus mirabilis HI4320. Proteins placed by automatic annotation (unreviewed entries).

Member: glycerol-3-phosphate dehydrogenase [NAD(P)(+)] (EC 1.1.1.94); glycerol-3-phosphate dehydrogenase (NAD(+)) (EC 1.1.1.8). Genes: gpsA (PMI3184, B4F140)
  sn-glycerol 3-phosphate + NAD(+) = dihydroxyacetone phosphate + NADH + H(+) [RHEA:11092]
  sn-glycerol 3-phosphate + NADP(+) = dihydroxyacetone phosphate + NADPH + H(+) [RHEA:11096]

Pathway: glycerophospholipid metabolism (membrane lipid metabolism) in Proteus mirabilis HI4320.
